A KEGG organism pathway
Organism: Bifidobacterium canis SY61
Derived from the reference map by orthology, which does not show that the pathway is active here.
Only part of this genome's gene assignments is listed here.

## Reactions
  L-Methionine => S-Adenosyl-L-methionine. Orthophosphate + Diphosphate + S-Adenosyl-L-methionine <=> ATP + L-Methionine + H2O (R00177, EC 2.5.1.6). Catalysed by S-adenosylmethionine synthetase: metK (BCSY61_02570).
  10-Formyltetrahydrofolate <=> Tetrahydrofolate. 10-Formyltetrahydrofolate + 1-(5'-Phosphoribosyl)-5-amino-4-imidazolecarboxamide <=> Tetrahydrofolate + 1-(5'-Phosphoribosyl)-5-formamido-4-imidazolecarboxamide (R04560, EC 2.1.2.3). Catalysed by phosphoribosylaminoimidazolecarboxamide formyltransferase / IMP cyclohydrolase: purH (BCSY61_00810).

The pathway described above: One carbon pool by folate - Bifidobacterium canis SY61
KEGG pathway bfca00670
Class: Metabolism > Metabolism of cofactors and vitamins
